Urate degradation in Streptomyces atratus

Class: Purine metabolism. Proteins placed by automatic annotation (unreviewed entries).

Sub-pathway: (S)-allantoin from urate
Step 1 of 3: factor independent urate hydroxylase (EC 1.7.3.3). Genes: SAMN02787144_1009152 (A0A1K2BV65)
  urate + O2 + H2O = 5-hydroxyisourate + H2O2 [RHEA:21368]
